Carbohydrate-active enzymes of one genome, by CAZy family (locus or protein name [GenBank protein]).
Glycoside Hydrolases (GH) in 6 proteins; GlycosylTransferases (GT) in 19 proteins; Polysaccharide Lyases (PL) in 1 proteins; Carbohydrate Esterases (CE) in 1 proteins; Carbohydrate-Binding Modules (CBM) in 1 proteins

GH3
  ACN2CZ_04770 [XPS48032.1]
GH17
  ACN2CZ_08025 [XPS46590.1]
GH17+GT2
  ACN2CZ_06795 [XPS48189.1]
GH23
  ACN2CZ_05520 [XPS46115.1]
GH23+CBM50
  ACN2CZ_04525 [XPS47984.1]
GH102
  ACN2CZ_10215 [XPS46988.1]
GT2
  ACN2CZ_03120 (fragment) [XPS47711.1]
  ACN2CZ_08270 [XPS46632.1]
GT4
  ACN2CZ_08265 [XPS46631.1]
  ACN2CZ_08280 [XPS46634.1]
  ACN2CZ_03200 [XPS47727.1]
  ACN2CZ_08200 (fragment) [XPS46619.1]
  ACN2CZ_08275 [XPS46633.1]
GT9
  ACN2CZ_08245 [XPS46627.1]
  ACN2CZ_08310 (WaaC) [XPS46640.1]
  ACN2CZ_08260 [XPS46630.1]
  ACN2CZ_08230 [XPS46624.1]
GT19
  ACN2CZ_10325 (LpxB) [XPS47010.1]
GT28
  ACN2CZ_08840 [XPS46731.1]
GT30
  ACN2CZ_09175 (WaaA) [XPS46792.1]
GT51
  ACN2CZ_08795 [XPS46722.1]
GT119
  ACN2CZ_08845 [XPS46732.1]
  ACN2CZ_04650 [XPS48008.1]
GTnc
  ACN2CZ_10470 (PseG) [XPS47038.1]
PL12
  ACN2CZ_03195 (fragment) [XPS47726.1]
CE11
  ACN2CZ_09490 (LpxC) [XPS46847.1]

Together, these records describe Aliarcobacter butzleri BNI-4380.